EMBL GEMs Oceanobacter kriegii DSM 6294: Aromatic Compound degradation
Organism: Oceanobacter kriegii DSM 6294
5 reactions and 3 genes.
The model file names no subsystems; reactions are grouped by the subsystem or pathway that their identifiers have in BiGG, VMH, KEGG or MetaCyc, so a group may be only a fragment of its pathway.

- CoA + 4 H+ + O-Succinylbenzoyl-CoA ⇌ Succinyl-CoA + Benzoyl-CoA in the cytosol. Benzoylsuccinyl-CoA thiolase, no gene assigned.
- 4 H+ + Succinyl-CoA + Benzoate ⇌ Succinate + Benzoyl-CoA in the cytosol. Succinyl:benzoate CoA transferase, encoded by WP_084644987.1.
- 4-Hydroxybenzoate + Succinyl-CoA ⇌ Succinate + 4 hydroxybenoyl CoA in the cytosol. Succinyl:4-hydroxybenzoate CoA transferase, encoded by WP_084644987.1.
- H2O + NAD+ + Benzaldehyde → 2 H+ + NADH + Benzoate in the cytosol. Benzaldehyde dehydrogenase (EC 1.2.1.29), encoded by WP_028292668.1.
- H2O + NAD+ + 4-Hydroxybenzaldehyde → 4-Hydroxybenzoate + 2 H+ + NADH in the cytosol. VNDH 2 (EC 1.2.1.64), encoded by WP_028292668.1 or WP_028293598.1.

Genes: WP_028292668.1, WP_084644987.1, WP_028293598.1